UMP biosynthesis via salvage pathway in Hansschlegelia zhihuaiae

Class: Pyrimidine metabolism. Proteins placed by automatic annotation (unreviewed entries).

Sub-pathway: UMP from uracil
Step 1 of 1: uracil phosphoribosyltransferase (EC 2.4.2.9). Genes: upp (EK403_09450, A0A4Q0ML11)
  UMP + diphosphate = 5-phospho-alpha-D-ribose 1-diphosphate + uracil [RHEA:13017]
